Pathway: Biotin metabolism - Pseudomyrmex gracilis (graceful twig ant)
KEGG pathway pgc00780
Organism: Pseudomyrmex gracilis (graceful twig ant) (Eukaryotes > Animals > Insects > Hymenoptera)
Projected from a reference pathway through KEGG orthologs, so not all of it need apply to this organism.
Class: Metabolism > Metabolism of cofactors and vitamins

## Reactions
  Malonyl-[acp] methyl ester => 3-Ketoglutaryl-[acp] methyl ester. Malonyl-[acp] methyl ester + Malonyl-[acyl-carrier protein] <=> 3-Ketoglutaryl-[acp] methyl ester + CO2 + Acyl-carrier protein (R10115, EC 2.3.1.179). Catalysed by 3-oxoacyl-[acyl-carrier-protein] synthase II: 109859308, 109862163, 109862387, 109862691.
  Glutaryl-[acp] methyl ester => 3-Ketopimeloyl-[acp] methyl ester. Glutaryl-[acp] methyl ester + Malonyl-[acyl-carrier protein] <=> 3-Ketopimeloyl-[acp] methyl ester + CO2 + Acyl-carrier protein (R10119, EC 2.3.1.179). Catalysed by 3-oxoacyl-[acyl-carrier-protein] synthase II: 109859308, 109862163, 109862387, 109862691.
  Biotin => Biotinyl-5'-AMP. ATP + Biotin <=> Diphosphate + Biotinyl-5'-AMP (R01074, EC 6.3.4.10, 6.3.4.11, 6.3.4.15, 6.3.4.9). Catalysed by biotin---protein ligase: Hcs (109853482).
  Biotinyl-5'-AMP => Holo-[carboxylase]. Biotinyl-5'-AMP + Apo-[carboxylase] <=> AMP + Holo-[carboxylase] (R05145, EC 6.3.4.10, 6.3.4.11, 6.3.4.15, 6.3.4.9). Catalysed by biotin---protein ligase: Hcs.
